AMP biosynthesis via salvage pathway in Pyrenophora teres f. teres 0-1

Class: Purine metabolism. Proteins placed by automatic annotation (unreviewed entries).

Sub-pathway: AMP from adenine
Step 1 of 1: adenine phosphoribosyltransferase (EC 2.4.2.7). Genes: PTT_14057 (E3RXE5)
  AMP + diphosphate = 5-phospho-alpha-D-ribose 1-diphosphate + adenine [RHEA:16609]

Sub-pathway: AMP from adenosine
Step 1 of 1: adenosine kinase (EC 2.7.1.20). Genes: PTT_15783 (E3S0Y4)
  adenosine + ATP = AMP + ADP + H(+) [RHEA:20824]
